Nucleotide Salvage Pathway in Rhodococcus maanshanensis NBRC 100610
Subsystem of EMBL GEMs Rhodococcus maanshanensis NBRC 100610, a genome-scale metabolic model of Rhodococcus maanshanensis NBRC 100610. It holds 74 reactions and 58 genes.
The model file names no subsystems; reactions are grouped by the subsystem or pathway that their identifiers have in BiGG, VMH, KEGG or MetaCyc, so a group may be only a fragment of its pathway.

reaction | equation | compartment | EC | gene rule | PMID
Adenosine deaminase | Adenosine + H+ + H2O -> Inosine + Ammonium | cytosol | 3.5.4.4 | WP_072753664.1 or WP_072753980.1 | -
Inosine hydrolase | H2O + Inosine -> Hypoxanthine + D-Ribose | cytosol | 3.2.2.8 | WP_072751943.1 | -
Hypoxanthine dehydrogenase | H2O + Hypoxanthine + NAD+ -> H+ + NADH + Xanthine | cytosol | 1.17.1.4 | WP_072749635.1 or WP_072749638.1 | -
Purine-nucleoside phosphorylase (Xanthosine) | Phosphate + Xanthosine <-> Alpha-D-Ribose 1-phosphate + Xanthine | cytosol | 2.4.2.1 | WP_072753657.1 | -
Purine-nucleoside phosphorylase (Adenosine) | Adenosine + Phosphate <-> Adenine + Alpha-D-Ribose 1-phosphate | cytosol | 2.4.2.1 | WP_072753657.1 | -
Adenine deaminase | Adenine + H+ + H2O -> Hypoxanthine + Ammonium | cytosol | 3.5.4.2 | WP_072754239.1 | -
Hypoxanthine phosphoribosyltransferase (Hypoxanthine) | Hypoxanthine + 5-Phospho-alpha-D-ribose 1-diphosphate -> IMP + Diphosphate | cytosol | 2.4.2.8 | WP_027500475.1 | -
Purine-nucleoside phosphorylase (Inosine) | Inosine + Phosphate <-> Hypoxanthine + Alpha-D-Ribose 1-phosphate | cytosol | 2.4.2.15 | WP_072753657.1 | -
Purine-nucleoside phosphorylase (Deoxyinosine) | Deoxyinosine + Phosphate <-> 2-Deoxy-D-ribose 1-phosphate + Hypoxanthine | cytosol | 2.4.2.4 | WP_072753657.1 | -
Purine-nucleoside phosphorylase (Deoxyadenosine) | Deoxyadenosine + Phosphate <-> 2-Deoxy-D-ribose 1-phosphate + Adenine | cytosol | 2.4.2.1 | WP_072753657.1 | -
Purine-nucleoside phosphorylase (Deoxyguanosine) | Deoxyguanosine + Phosphate <-> 2-Deoxy-D-ribose 1-phosphate + Guanine | cytosol | 2.4.2.4 | WP_072753657.1 | -
Thymidine phosphorylase | Phosphate + Thymidine <-> 2-Deoxy-D-ribose 1-phosphate + Thymine | cytosol | 2.4.2.4 | WP_072753665.1 | -
Guanine deaminase | Guanine + H+ + H2O -> Ammonium + Xanthine | cytosol | 3.5.4.3 | WP_072753262.1 or WP_072753266.1 | -
Xanthine dehydrogenase | H2O + NAD+ + Xanthine -> H+ + NADH + Urate | cytosol | 1.17.1.4 | WP_072749635.1 or WP_072749638.1 or WP_083576949.1 | -
Purine-nucleoside phosphorylase (Guanosine) | Guanosine + Phosphate <-> Guanine + Alpha-D-Ribose 1-phosphate | cytosol | 2.4.2.15 | WP_072753657.1 | -
Adenine phosphoribosyltransferase | Adenine + 5-Phospho-alpha-D-ribose 1-diphosphate -> AMP + Diphosphate | cytosol | 2.4.2.8 | WP_083576655.1 | -
Adenylate kinase | AMP + ATP <-> 2 ADP | cytosol | 2.7.4.3 | WP_027503168.1 | -
Adentylate kinase (GTP) | AMP + GTP <-> ADP + GDP | cytosol | 2.7.4.4 | WP_027503168.1 | -
Adenylate cyclase | ATP -> CAMP + Diphosphate | cytosol | 4.6.1.1 | WP_072750657.1 or WP_072753418.1 or WP_083576745.1 or WP_083576865.1 | -
3',5'-cyclic-nucleotide phosphodiesterase | CAMP + H2O -> AMP + H+ | cytosol | 3.1.4.53 | - | -
Adenosine kinase | Adenosine + ATP -> ADP + AMP + H+ | cytosol | 2.7.1.74 | WP_072754047.1 | -
ADPribose diphosphatase | ADPribose + H2O -> AMP + 2 H+ + Alpha-D-Ribose 5-phosphate | cytosol | 3.6.1.13 | WP_027503059.1 or WP_037177135.1 or WP_072750153.1 or WP_072750229.1 or WP_083576452.1 | -
Ap4A synthetase | 2 ATP + H+ -> P1,P4-Bis(5'-adenosyl) tetraphosphate + Diphosphate | cytosol | 2.7.7 | WP_072750544.1 | -
Ap4A hydrolase | P1,P4-Bis(5'-adenosyl) tetraphosphate + H2O -> 2 ADP + 2 H+ | cytosol | 3.6.1.41 | WP_027499599.1 | -
ATP amine hydrolysis (spontaneous) | ATP + H+ + H2O -> ITP + Ammonium | cytosol | 3.5.4.18 | none (spontaneous) | -
Adentylate kinase (ITP) | AMP + ITP <-> ADP + IDP | cytosol | - | WP_027503168.1 | -
Nucleoside-triphosphatase (ITP) | H2O + ITP -> H+ + IDP + Phosphate | cytosol | 3.6.1.5 | WP_072753184.1 | -
Nucleoside triphosphate pyrophosphorylase (itp) | H2O + ITP -> H+ + IMP + Diphosphate | cytosol | 3.6.1.8 | WP_072753436.1 | -
Cytosine deaminase | Cytosine + H+ + H2O -> Ammonium + Uracil | cytosol | 3.5.4.1 | WP_027501705.1 or WP_072751915.1 | -
Uracil phosphoribosyltransferase | 5-Phospho-alpha-D-ribose 1-diphosphate + Uracil -> Diphosphate + UMP | cytosol | 2.4.2.9 | WP_072751338.1 or WP_072753659.1 | -
UMP kinase | ATP + UMP <-> ADP + UDP | cytosol | 2.7.4.4 | WP_072749707.1 or WP_072750083.1 | -
Cytidine deaminase | Cytidine + H+ + H2O -> Ammonium + Uridine | cytosol | 3.5.4.5 | WP_072753698.1 | -
Uridine kinase (GTP:Uridine) | GTP + Uridine -> GDP + H+ + UMP | cytosol | 2.7.1.48 | - | -
Cytidylate kinase (CMP) | ATP + CMP <-> ADP + CDP | cytosol | 2.7.4.25 | WP_072749707.1 | -
Nucleoside-diphosphate kinase (ATP:CDP) | ATP + CDP <-> ADP + CTP | cytosol | 2.7.4.6 | WP_027499900.1 | -
Nucleoside-triphosphatase (CTP) | CTP + H2O -> CDP + H+ + Phosphate | cytosol | 3.6.1.5 | WP_072753184.1 | -
Ribonucleoside-diphosphate reductase (CDP) | CDP + Reduced thioredoxin -> DCDP + H2O + Oxidized thioredoxin | cytosol | 1.17.4.1 | WP_027502010.1 or WP_072753054.1 or (WP_027499154.1 and WP_072750231.1) | -
Cytidylate kinase (dCMP) | ATP + DCMP <-> ADP + DCDP | cytosol | 2.7.4.25 | WP_072749707.1 | -
Nucleoside-diphosphate kinase (ATP:dCDP) | ATP + DCDP <-> ADP + DCTP | cytosol | 2.7.4.6 | WP_027499900.1 | -
DCTP deaminase | DCTP + H+ + H2O -> DUTP + Ammonium | cytosol | 3.5.4.13 | WP_027501596.1 | -
DUTP diphosphatase | DUTP + H2O -> DUMP + H+ + Diphosphate | cytosol | 3.6.1.23 | WP_072749478.1 or WP_072753647.1 | -
Thymidylate synthase | DUMP + 5,10-Methylenetetrahydrofolate -> 7,8-Dihydrofolate + DTMP | cytosol | 2.1.1.45 | WP_072750953.1 or WP_072753852.1 or WP_083576696.1 | -
DTMP kinase | ATP + DTMP <-> ADP + DTDP | cytosol | 2.7.4.9 | WP_072752333.1 | -
Nucleoside-diphosphate kinase (ATP:dTDP) | ATP + DTDP <-> ADP + DTTP | cytosol | 2.7.4.6 | WP_027499900.1 | -
Nucleoside triphosphate pyrophosphorylase (dttp) | DTTP + H2O -> DTMP + H+ + Diphosphate | cytosol | 3.6.1.19 | WP_072749478.1 | -
Nucleoside-diphosphate kinase (ATP:dUDP) | ATP + DUDP <-> ADP + DUTP | cytosol | 2.7.4.6 | WP_027499900.1 | -
Nucleoside triphosphate pyrophosphorylase (dctp) | DCTP + H2O -> DCMP + H+ + Diphosphate | cytosol | 3.6.1.65 | WP_072749478.1 or WP_072749595.1 | -
Nucleoside triphosphate pyrophosphorylase (ctp) | CTP + H2O -> CMP + H+ + Diphosphate | cytosol | 3.6.1.8 | WP_072749478.1 or WP_072749595.1 | -
Deoxyadenosine deaminase | Deoxyadenosine + H+ + H2O -> Deoxyinosine + Ammonium | cytosol | 3.5.4.4 | WP_072753980.1 | -
Diguanylate cyclase | 2 GTP -> 2 Diphosphate + Cyclic diguanosine monophosphate | cytosol | - | WP_027500220.1 or WP_027501662.1 or WP_072749506.1 or WP_072751543.1 or WP_072751751.1 | -
GTP diphosphohydrolase | GTP + 2 H2O -> GMP + 2 H+ + 2 Phosphate | cytosol | 3.6.1.5 | WP_072751306.1 | -
Guanylate kinase (GMP:ATP) | ATP + GMP <-> ADP + GDP | cytosol | 2.7.4.8 | WP_072751427.1 | -
GTP amine hydrolysis (spontaneous) | GTP + H+ + H2O -> Ammonium + XTP | cytosol | - | none (spontaneous) | -
Nucleoside triphosphate pyrophosphorylase (xtp) | H2O + XTP -> H+ + Diphosphate + Xanthosine 5'-phosphate | cytosol | 3.6.1.66 | WP_072753436.1 | -
Linear diguanylate phosphodiesterase | H2O + 5-Phosphoguanylyl(3->5)guanosine -> 2 GMP + H+ | cytosol | - | - | -
Nucleoside-diphosphate kinase (ATP:GDP) | ATP + GDP <-> ADP + GTP | cytosol | 2.7.4.6 | WP_027499900.1 | -
Nucleoside-diphosphate kinase (ATP:UDP) | ATP + UDP <-> ADP + UTP | cytosol | 2.7.4.6 | WP_027499900.1 | -
Nucleoside triphosphate pyrophosphorylase (utp) | H2O + UTP -> H+ + Diphosphate + UMP | cytosol | 3.6.1.8 | WP_072749478.1 | -
Nicotinate-nucleotide adenylyltransferase | ATP + H+ + Nicotinate D-ribonucleotide <-> Deamino-NAD+ + Diphosphate | cytosol | 2.7.7.18 | WP_037177135.1 or WP_072751025.1 | -
Nucleoside-triphosphatase (GTP) | GTP + H2O -> GDP + H+ + Phosphate | cytosol | 3.6.5.6 | WP_072753184.1 | -
Nucleoside triphosphate pyrophosphorylase (gtp) | GTP + H2O -> GMP + H+ + Diphosphate | cytosol | 3.6.1.8 | WP_072749478.1 or WP_072750153.1 | -
Nucleoside triphosphate pyrophosphorylase (atp) | ATP + H2O -> AMP + H+ + Diphosphate | cytosol | 3.6.1.8 | WP_072749478.1 | -
Nucleoside triphosphate tripolyhydrolase | GTP + H2O -> Guanosine + Inorganic triphosphate | cytosol | - | WP_072753908.1 | -
Guanosine kinase | ATP + Guanosine -> ADP + GMP + H+ | cytosol | 2.7.1.73 | - | -
Ribonucleoside-diphosphate reductase (ADP) | ADP + Reduced thioredoxin -> DADP + H2O + Oxidized thioredoxin | cytosol | 1.17.4.1 | WP_027502010.1 or WP_072753054.1 | -
Deoxyadenylate kinase | ATP + DAMP <-> ADP + DADP | cytosol | 2.7.4.3 | WP_072753047.1 | -
Nucleoside-diphosphate kinase (ATP:dADP) | ATP + DADP <-> ADP + DATP | cytosol | 2.7.4.6 | WP_027499900.1 | -
Nucleoside triphosphate pyrophosphorylase (datp) | DATP + H2O -> DAMP + H+ + Diphosphate | cytosol | 3.6.1.19 | WP_072749478.1 | -
Ribonucleoside-diphosphate reductase (GDP) | GDP + Reduced thioredoxin -> DGDP + H2O + Oxidized thioredoxin | cytosol | 1.17.4.1 | WP_027502010.1 or WP_072753054.1 or (WP_027499154.1 and WP_072750231.1) | -
Deoxyguanylate kinase (dGMP:ATP) | ATP + DGMP <-> ADP + DGDP | cytosol | 2.7.4.8 | WP_072751427.1 | -
Nucleoside-diphosphate kinase (ATP:dGDP) | ATP + DGDP <-> ADP + DGTP | cytosol | 2.7.4.6 | WP_027499900.1 | -
Nucleoside triphosphate pyrophosphorylase (dgtp) | DGTP + H2O -> DGMP + H+ + Diphosphate | cytosol | 3.6.1.19 | WP_072749478.1 or WP_072750153.1 | -
Nucleoside triphosphate tripolyhydrolase | DGTP + H2O -> Deoxyguanosine + Inorganic triphosphate | cytosol | 3.1.5.1 | WP_072753908.1 | -
Ribonucleoside-diphosphate reductase (UDP) | Reduced thioredoxin + UDP -> DUDP + H2O + Oxidized thioredoxin | cytosol | 1.17.4.1 | WP_027502010.1 or WP_072753054.1 | -

Genes: WP_072753664.1, WP_072753980.1, WP_072754239.1, WP_027503168.1, WP_072750657.1, WP_072753418.1, WP_083576745.1, WP_083576865.1, WP_072754047.1, WP_027503059.1, WP_037177135.1, WP_072750153.1, WP_072750229.1, WP_083576452.1, WP_083576655.1, WP_027499599.1, WP_072750544.1, WP_027501705.1, WP_072751915.1, WP_072753698.1, WP_072749707.1, WP_072753047.1, WP_027501596.1, WP_072751427.1, WP_027500220.1, WP_027501662.1, WP_072749506.1, WP_072751543.1, WP_072751751.1, WP_072752333.1, WP_072749478.1, WP_072753647.1, WP_072751306.1, WP_072753262.1, WP_072753266.1, WP_072749635.1, WP_072749638.1, WP_027500475.1, WP_072751943.1, WP_027499900.1, WP_072751025.1, WP_072753184.1, WP_072753436.1, WP_072749595.1, WP_072753908.1, WP_072753657.1, WP_027502010.1, WP_072753054.1, WP_027499154.1, WP_072750231.1, WP_072753665.1, WP_072750953.1, WP_072753852.1, WP_083576696.1, WP_072750083.1, WP_072751338.1, WP_072753659.1, WP_083576949.1